Organism: Glycine max
Source: MapMan bin assignment (MapMan store resource 533)

Genes assigned to this bin (2):
- LOC100775346 (small glutamine-rich tetratricopeptide repeat-containing protein)
- LOC100799770 (small glutamine-rich tetratricopeptide repeat-containing protein)

MapMan bin: Protein translocation > endoplasmic reticulum > GET post-translational insertion system > GET4-GET5 scaffold subcomplex > component SGT2
Identifier: 23.3.2.4.2
Parent bin: Protein translocation > endoplasmic reticulum > GET post-translational insertion system > GET4-GET5 scaffold subcomplex
